Organism: Salvator merianae. Proteins placed by automatic annotation (unreviewed entries).

Other members. Genes: ENSSMRG00000016598.1 (A0A8D0DSV0)

Pathway: dTTP biosynthesis (pyrimidine metabolism) in Salvator merianae.
